# Pentose and glucuronate interconversions - Thermoanaerobacterium xylanolyticum
KEGG pathway txy00040
Organism: Thermoanaerobacterium xylanolyticum (Prokaryotes > Bacteria > Clostridia > Thermoanaerobacterium)
Genes are placed on KEGG's reference pathway by orthology. The organism may not use every step.
Class: Metabolism > Carbohydrate metabolism

[Glucuronate degradation, glucuronate => pyruvate + glyceraldehyde-3P (module M00061, complete in this genome)]
Step 1: D-Glucuronate <=> D-Fructuronate (R01482, EC 5.3.1.12). Catalysed by glucuronate isomerase: Thexy_2056.
Step 2: D-Fructuronate <=> D-Mannonate. D-Mannonate + NAD+ <=> D-Fructuronate + NADH + H+ (R02454, EC 1.1.1.57). Catalysed by fructuronate reductase: Thexy_2039.
Step 3: D-Mannonate <=> 2-Dehydro-3-deoxy-D-gluconate. D-Mannonate <=> 2-Dehydro-3-deoxy-D-gluconate + H2O (R05606, EC 4.2.1.8). Catalysed by mannonate dehydratase: Thexy_1746.
Step 4: 2-Dehydro-3-deoxy-D-gluconate <=> 2-Dehydro-3-deoxy-6-phospho-D-gluconate. ATP + 2-Dehydro-3-deoxy-D-gluconate <=> ADP + 2-Dehydro-3-deoxy-6-phospho-D-gluconate (R01541, EC 2.7.1.45). Catalysed by 2-dehydro-3-deoxygluconokinase: Thexy_2142.
Step 5: 2-Dehydro-3-deoxy-6-phospho-D-gluconate <=> Pyruvate + D-Glyceraldehyde 3-phosphate. 2-Dehydro-3-deoxy-6-phospho-D-gluconate <=> D-Glyceraldehyde 3-phosphate + Pyruvate (R05605, EC 4.1.2.14). Catalysed by 2-dehydro-3-deoxyphosphogluconate aldolase / (4S)-4-hydroxy-2-oxoglutarate aldolase: Thexy_0957, Thexy_2143.

[Galacturonate degradation, bacteria, galacturonate => pyruvate + glyceraldehyde-3P (module M00631, complete in this genome)]
Step 1: D-Galacturonate <=> D-Tagaturonate (R01983, EC 5.3.1.12). Catalysed by glucuronate isomerase: Thexy_2056.
Step 2: D-Tagaturonate => D-Altronate. D-Altronate + NAD+ <=> D-Tagaturonate + NADH + H+ (R02555, EC 1.1.1.58). Catalysed by tagaturonate reductase: Thexy_2049.
Step 3: D-Altronate => 2-Dehydro-3-deoxy-D-gluconate. D-Altronate <=> 2-Dehydro-3-deoxy-D-gluconate + H2O (R01540, EC 4.2.1.7). Catalysed by altronate hydrolase: Thexy_2048; altronate dehydratase small subunit: Thexy_0953; altronate dehydratase large subunit: Thexy_0954.
Step 4: 2-Dehydro-3-deoxy-D-gluconate <=> 2-Dehydro-3-deoxy-6-phospho-D-gluconate. Reaction R01541 (Thexy_2142), as in step 4 of module M00061.
Step 5: 2-Dehydro-3-deoxy-6-phospho-D-gluconate <=> Pyruvate + D-Glyceraldehyde 3-phosphate. Reaction R05605 (Thexy_0957, Thexy_2143), as in step 5 of module M00061.

[Further reactions]
* UDP-glucose <=> UDP-glucuronate. UDP-glucose + H2O + 2 NAD+ <=> UDP-glucuronate + 2 NADH + 2 H+ (R00286, EC 1.1.1.22). Catalysed by UDPglucose 6-dehydrogenase: Thexy_1796.
* Xylitol <=> D-Xylulose. Xylitol + NAD+ <=> D-Xylulose + NADH + H+ (R01896, EC 1.1.1.14). Catalysed by L-iditol 2-dehydrogenase: Thexy_2094.
* D-Xylulose <=> D-Xylulose 5-phosphate. ATP + D-Xylulose <=> ADP + D-Xylulose 5-phosphate (R01639, EC 2.7.1.17). Catalysed by xylulokinase: Thexy_2148.
* D-Glucose 1-phosphate => UDP-glucose. UTP + D-Glucose 1-phosphate <=> Diphosphate + UDP-glucose (R00289, EC 2.7.7.9). Catalysed by UTP--glucose-1-phosphate uridylyltransferase: Thexy_1706.
* L-Xylulose <=> L-Xylulose 1-phosphate. ATP + L-Xylulose <=> ADP + L-Xylulose 1-phosphate (R01902, EC 2.7.1.5). Catalysed by rhamnulokinase: Thexy_2083.
* D-Xylose <=> D-Xylulose (R01432, EC 5.3.1.5). Catalysed by xylose isomerase: Thexy_2149.
* 5-Dehydro-4-deoxy-D-glucuronate <=> (4S)-4,6-Dihydroxy-2,5-dioxohexanoate (R04383, EC 5.3.1.17). Catalysed by 4-deoxy-L-threo-5-hexosulose-uronate ketol-isomerase: Thexy_2036.
* 2-Dehydro-3-deoxy-D-gluconate <=> (4S)-4,6-Dihydroxy-2,5-dioxohexanoate. 2-Dehydro-3-deoxy-D-gluconate + NAD+ <=> (4S)-4,6-Dihydroxy-2,5-dioxohexanoate + NADH + H+ (R01542, EC 1.1.1.127). Catalysed by 2-dehydro-3-deoxy-D-gluconate 5-dehydrogenase: Thexy_2035.
* D-Tagaturonate <=> D-Fructuronate (R11624, EC 5.1.2.7). Catalysed by tagaturonate epimerase: Thexy_2043.
* D-Ribulose 5-phosphate <=> D-Xylulose 5-phosphate (R01529, EC 5.1.3.1). Catalysed by ribulose-phosphate 3-epimerase: Thexy_1384.
* D-Ribulose <=> D-Ribulose 5-phosphate. ATP + D-Ribulose <=> ADP + D-Ribulose 5-phosphate (R01526, EC 2.7.1.16). Catalysed by L-ribulokinase: Thexy_0555.
* D-Ribulose 1-phosphate <=> Glycerone phosphate + Glycolaldehyde (R12696, EC 4.1.2.17). Catalysed by L-fuculose-phosphate aldolase: Thexy_2102.
* L-Arabinose <=> L-Ribulose (R01761, EC 5.3.1.4). Catalysed by L-arabinose isomerase: Thexy_0554.
* L-Ribulose <=> L-Ribulose 5-phosphate. ATP + L-Ribulose <=> ADP + L-Ribulose 5-phosphate (R02439, EC 2.7.1.16). Catalysed by L-ribulokinase: Thexy_0555.
* L-Ribulose 5-phosphate <=> L-Xylulose 5-phosphate (R03244, EC 5.1.3.22). Catalysed by L-ribulose-5-phosphate 3-epimerase: Thexy_2134.
* L-Ribulose 5-phosphate <=> D-Xylulose 5-phosphate (R05850, EC 5.1.3.4). Catalysed by L-ribulose-5-phosphate 4-epimerase: Thexy_0556, Thexy_2133.

[Modules complete in this genome]
* Glucuronate degradation, glucuronate => pyruvate + glyceraldehyde-3P (M00061)
* Galacturonate degradation, bacteria, galacturonate => pyruvate + glyceraldehyde-3P (M00631)
